LPS lipid A biosynthesis in Corynebacterium durum F0235

Class: Bacterial outer membrane biogenesis. Proteins placed by automatic annotation (unreviewed entries).

Member: UDP-N-acetylglucosamine diphosphorylase (EC 2.7.7.23); glucosamine-1-phosphate N-acetyltransferase (EC 2.3.1.157). Genes: glmU (HMPREF9997_00040, L1MN86)
  N-acetyl-alpha-D-glucosamine 1-phosphate + UTP + H(+) = UDP-N-acetyl-alpha-D-glucosamine + diphosphate [RHEA:13509]
  alpha-D-glucosamine 1-phosphate + acetyl-CoA = N-acetyl-alpha-D-glucosamine 1-phosphate + CoA + H(+) [RHEA:13725]
